A KEGG organism pathway
Organism: Halomonas halophila (Prokaryotes > Bacteria > other Gammaproteobacteria > Halomonas)
Projected from a reference pathway through KEGG orthologs, so not all of it need apply to this organism.

[Genes]
* QWG60_15865: M15 family metallopeptidase [K08641; EC 3.4.13.22]
* QWG60_10860: D-alanine--D-alanine ligase [K01921; EC 6.3.2.4]
* alr (QWG60_03730): alanine racemase [K01775; EC 5.1.1.1]
* murF (QWG60_10890): UDP-N-acetylmuramoyl-tripeptide--D-alanyl-D-alanine ligase [K01929; EC 6.3.2.10]
* mraY (QWG60_10885): phospho-N-acetylmuramoyl-pentapeptide-transferase [K01000; EC 2.7.8.13]
* murG (QWG60_10870): undecaprenyldiphospho-muramoylpentapeptide beta-N-acetylglucosaminyltransferase [K02563; EC 2.4.1.227]

The pathway described above: Vancomycin resistance - Halomonas halophila
KEGG pathway hhao01502
Class: Human Diseases > Drug resistance: antimicrobial

Vancomycin (VCM) is a glycopeptide antibiotic agent that inhibits the synthesis of peptidolgycan in the production of bacterial cell walls. It is active in most Gram-positive bacteria and acts by binding to the D-Ala-D-Ala C-terminus of pentapeptide, thus blocking the addition of subunits to the peptidoglycan backbone. The resistance to VCM was first described among enterococci in the late 1980s in Europe. Subsequently, vancomycin-resistant enteococci (VRE) have been observed in many countries. The genes encoding resistance are carried on plasmids that can tranfer themselves from cell to cell and on tranponsons that can jump from plamids to the chromosome. Up to now, at least six resistance operon types are characterized, namely VanA, VanB, VanC, VanD, VanE and VanG. The VanA and VanB operons are detected on plasmids or in the chromosome, whereas the rest are found in the chromosome. In addition, Streptomyces, which is non-pathogenic, non-glycopeptide-producing actinomycete, also shows high-level resistance to VCM. In Streptomyces, novel genes (vanK and vanJ) are characterized with no counterparts found in the resistance clusters of pathogenic bacteria. The expression of vancomycin resistance pathway is induced by the VanS-VanR two component system, and D-Ala-D-Lac or D-Ala-D-Ser dipsipeptides are formed in place of D-Ala-D-Ala dipeptide. Thus, VCM cannot bind to pentadepsipeptide[D-Lac] or pentadepsipeptide[D-Ser]. The D-Ala-D-Lac variation shows high levels of resistance to VCM, especially in VanA type, wheras the D-Ala-D-Ser variation shows low levels of resistance. The modified pepidoglycan can interact with cross-linking enzymes (PBPs), thus cell wall is successfully formed.
